One subsystem of EMBL GEMs Bifidobacterium bohemicum DSM 22767, a genome-scale metabolic model of Bifidobacterium bohemicum DSM 22767: 9 reactions and 7 genes.
The model file names no subsystems; reactions are grouped by the subsystem or pathway that their identifiers have in BiGG, VMH, KEGG or MetaCyc, so a group may be only a fragment of its pathway.

reaction | equation | compartment | EC | gene rule | PMID
Isoleucine transaminase | 2-Oxoglutarate + L-Isoleucine ⇌ (S)-3-Methyl-2-oxopentanoate + L-Glutamate | cytosol | 2.6.1.42 | WP_033520277.1 | -
Leucine transaminase | 2-Oxoglutarate + L-Leucine ⇌ 4-Methyl-2-oxopentanoate + L-Glutamate | cytosol | 2.6.1.67 | WP_033520277.1 | -
Valine transaminase | 2-Oxoglutarate + L-Valine ⇌ 3-Methyl-2-oxobutanoate + L-Glutamate | cytosol | 2.6.1.6 | WP_033520277.1 | -
2-isopropylmalate synthase | 3-Methyl-2-oxobutanoate + Acetyl-CoA + H2O → 3-Carboxy-3-hydroxy-4-methylpentanoate + Coenzyme A + H+ | cytosol | 2.3.3.13 | WP_033520939.1 | -
2-isopropylmalate hydratase | 2-Isopropylmaleate + H2O ⇌ 3-Carboxy-3-hydroxy-4-methylpentanoate | cytosol | 4.2.1.33 | WP_033521438.1 and WP_033521439.1 | -
3-isopropylmalate dehydrogenase | 3-Carboxy-2-hydroxy-4-methylpentanoate + Nicotinamide adenine dinucleotide → 3-Carboxy-4-methyl-2-oxopentanoate + H+ + Nicotinamide adenine dinucleotide - reduced | cytosol | 1.1.1.85 | WP_033521917.1 | -
2-Oxo-4-methyl-3-carboxypentanoate decarboxylation | 3-Carboxy-4-methyl-2-oxopentanoate + H+ → 4-Methyl-2-oxopentanoate + CO2 | cytosol | 1.1.1.85 | none (spontaneous) | -
3-isopropylmalate dehydratase | 3-Carboxy-2-hydroxy-4-methylpentanoate ⇌ 2-Isopropylmaleate + H2O | cytosol | 4.2.1.33 | WP_033521438.1 and WP_033521439.1 | -
L-threonine deaminase | L-Threonine → 2-Oxobutanoate + Ammonium | cytosol | 4.3.1.19 | WP_033522039.1 or WP_033522041.1 | -

Genes: WP_033520277.1, WP_033521917.1, WP_033521438.1, WP_033521439.1, WP_033520939.1, WP_033522039.1, WP_033522041.1

Subsystem: Valine, leucine, and isoleucine metabolism